Pathway: Streptomycin biosynthesis - Furfurilactobacillus rossiae
KEGG pathway lros00521
Organism: Furfurilactobacillus rossiae (Prokaryotes > Bacteria > Bacilli > Furfurilactobacillus)
The steps and any description are KEGG's general ones. This genome's genes are matched to them by orthology.
Only part of this genome's gene assignments is listed here.
Class: Metabolism > Biosynthesis of other secondary metabolites

[Reactions]
- D-Glucose 1-phosphate <=> D-Glucose 6-phosphate (R08639, EC 5.4.2.2). Catalysed by phosphoglucomutase: LROSL1_1945.
- 1D-myo-Inositol 3-phosphate => myo-Inositol. 1D-myo-Inositol 3-phosphate + H2O <=> myo-Inositol + Orthophosphate (R01187, EC 3.1.3.25). Catalysed by myo-inositol-1(or 4)-monophosphatase: LROSL1_1450, LROSL1_1552.
- myo-Inositol => 2,4,6/3,5-Pentahydroxycyclohexanone. myo-Inositol + NAD+ <=> 2,4,6/3,5-Pentahydroxycyclohexanone + NADH + H+ (R01183, EC 1.1.1.18). Catalysed by myo-inositol 2-dehydrogenase / D-chiro-inositol 1-dehydrogenase: LROSL1_0250, LROSL1_0252, LROSL1_0254, LROSL1_0255.
- D-Glucose => D-Glucose 6-phosphate. ATP + D-Glucose <=> ADP + D-Glucose 6-phosphate (R00299, EC 2.7.1.2). Catalysed by glucokinase: LROSL1_1853.
